Organism: Homo sapiens
Evidence: text mining, prediction, high-throughput screens or automatic expansion of pathway diagrams; not curated as such by hand

Text-mined or predicted regulation:
ARID3B (AT-rich interactive domain-containing protein 3B) induces transcription of [this gene product] [ExTRI; PMID 20226026]
TBP (TATA-box-binding protein) induces transcription of [this gene product] [ExTRI; PMID 20226026]
Transcription factors without a cited paper, each regulates transcription of [this gene product]: BACH2, BCL6, GLYR1, HBP1, THAP1, ZNF639 [ReMap, DoRothEA confidence D]; CEBPA, E2F1, E2F4, ESR1, ETS1, FOXA1, GATA2, HNF4A, MITF, STAT1, TFAP2C [PAZAR, DoRothEA confidence D]; CTCF [ENCODE-proximal, PAZAR, DoRothEA confidence D]; EGR1 [HOCOMOCO, PAZAR, DoRothEA confidence C]; ZFX [JASPAR, ReMap, DoRothEA confidence C]

Target: TENT4A
Identifier: Q5XG87
Protein name: Terminal nucleotidyltransferase 4A